Pathway: Fc gamma R-mediated phagocytosis - Panthera pardus (leopard)
KEGG pathway ppad04666
Organism: Panthera pardus (leopard) (Eukaryotes > Animals > Mammals > Carnivora)
Projected from a reference pathway through KEGG orthologs, so not all of it need apply to this organism.
Class: Organismal Systems > Immune system

Phagocytosis plays an essential role in host-defense mechanisms through the uptake and destruction of infectious pathogens. Specialized cell types including macrophages, neutrophils, and monocytes take part in this process in higher organisms. After opsonization with antibodies (IgG), foreign extracellular materials are recognized by Fc gamma receptors. Cross-linking of Fc gamma receptors initiates a variety of signals mediated by tyrosine phosphorylation of multiple proteins, which lead through the actin cytoskeleton rearrangements and membrane remodeling to the formation of phagosomes. Nascent phagosomes undergo a process of maturation that involves fusion with lysosomes. The acquisition of lysosomal proteases and release of reactive oxygen species are crucial for digestion of engulfed materials in phagosomes.

## Interactions and regulation (reference wiring, genes placed by orthology)
  Key: -> activation, -| inhibition, => induced expression, =| repressed expression, --- binding, -+- dissociation, ..> indirect effect, -/- lost interaction, ... state change.
  PTPRC -> HCK/LYN (dephosphorylation)
  HCK/LYN -> FCGR1A; FCGR3A; GAB2 (phosphorylation)
  GAB2 --- PIK3CB group (PIK3CB, PIK3CD, PIK3CA, PIK3R2, PIK3R3, PIK3R1)
  PIK3CB group -> PLCG1/PLCG2 (binding/association)
  PIK3CB group -> the complex of DNM2 + AMPH/BIN1 (indirect effect)
  PIK3CB group -> Phosphatidylinositol-3,4,5-trisphosphate
  Phosphatidylinositol-3,4,5-trisphosphate --- PLCG1/PLCG2
  Phosphatidylinositol-3,4,5-trisphosphate -> PLD2/PLD1; AKT3/AKT2/AKT1
  Phosphatidylinositol-3,4,5-trisphosphate -> MYO10 (indirect effect)
  AKT3/AKT2/AKT1 -> RPS6KB2/RPS6KB1
  PLCG1/PLCG2 -> D-myo-Inositol 1,4,5-trisphosphate; Diacylglycerol
  Diacylglycerol -> PRKCD/PRKCE
  PRKCD/PRKCE -| MARCKS/MARCKSL1 (phosphorylation)
  PRKCD/PRKCE -> RAF1
  RAF1 -> MAP2K1 (phosphorylation)
  MAP2K1 -> MAPK1/MAPK3 (phosphorylation)
  MAPK1/MAPK3 -> PLA2G4A group (PLA2G4A, PLA2G4F, PLA2G4D, PLA2G4E)
  PLA2G4A group -> Arachidonate
  PLD2/PLD1 -> SPHK2/SPHK1
  PLD2/PLD1 -> Phosphatidate
  Phosphatidate -> PIP5K1C/PIP5K1A/PIP5K1B; PLPP1/PLPP2/PLPP3
  PLPP1/PLPP2/PLPP3 -> Diacylglycerol
  PIP5K1C/PIP5K1A/PIP5K1B -> 1-Phosphatidyl-D-myo-inositol 4,5-bisphosphate
  1-Phosphatidyl-D-myo-inositol 4,5-bisphosphate --- SCIN/GSN (indirect effect)
  1-Phosphatidyl-D-myo-inositol 4,5-bisphosphate -> WAS
  WAS -> ACTR2 group (ACTR2, ACTR3B, ACTR3, ARPC5L, ARPC5, ARPC4, ARPC3, ARPC1A, ARPC1B, ARPC2)
  SPHK2/SPHK1 -> Sphingosine 1-phosphate
  FCGR3A --- SYK
  FCGR3A --- CRK/CRKL (indirect effect)
  SYK -> PIK3CB group; PLCG1/PLCG2 (phosphorylation)
  SYK -> PLD2/PLD1; ARF6; VAV2/VAV1/VAV3 (indirect effect)
  ARF6 -> PLD2/PLD1; PIP5K1C/PIP5K1A/PIP5K1B
  VAV2/VAV1/VAV3 -> RAC1/RAC2
  VAV2/VAV1/VAV3 -> CDC42 (indirect effect)
  CDC42 -> the complex of WAS + VASP
  RAC1/RAC2 -> PIP5K1C/PIP5K1A/PIP5K1B; PAK1
  RAC1/RAC2 -> WASF1/WASF2/WASF3; ARF6 (indirect effect)
  WASF1/WASF2/WASF3 -> ACTR2 group
  PAK1 -> LIMK1/LIMK2 (phosphorylation)
  LIMK1/LIMK2 -| CFL1/CFL2/109272550 [CFL] (phosphorylation)
  CRK/CRKL -> DOCK1 (binding/association)
  DOCK1 -> RAC1/RAC2
  FCGR1A --- SYK
  FCGR1A --- CRK/CRKL (indirect effect)
  FCGR2B --- INPP5D/INPPL1
  LAT --- PIK3CB group
  Calcium cation -> PRKCA/PRKCB/PRKCG; SCIN/GSN
  PRKCA/PRKCB/PRKCG -> NCF1
  ASAP2/ASAP1/ASAP3 -> ARF6

## Genes
  PLCG2 (109245637): 1-phosphatidylinositol 4,5-bisphosphate phosphodiesterase gamma-2 [K05859; EC 3.1.4.11]
  PLD2 (109246097): phospholipase D2 [K01115; EC 3.1.4.4]
  PLPP1 (109246335): phospholipid phosphatase 1 isoform X1 [K01080; EC 3.1.3.4, 3.1.3.113, 3.1.3.114, 3.1.3.115]
  CFL1 (109246760): cofilin-1 isoform X1 [K05765]
  RPS6KB2 (109246850): ribosomal protein S6 kinase beta-2 isoform X1 [K04688; EC 2.7.11.1]
  PIK3R2 (109247606): phosphatidylinositol 3-kinase regulatory subunit beta [K02649]
  PRKCD (109247926): protein kinase C delta type [K06068; EC 2.7.11.13]
  WAS (109248068): wiskott-Aldrich syndrome protein [K05747]
  ARPC5L (109250175): actin-related protein 2/3 complex subunit 5-like protein [K05754]
  LYN (109250302): tyrosine-protein kinase Lyn isoform X1 [K05854; EC 2.7.10.2]
  LIMK1 (109250510): LIM domain kinase 1 [K05743; EC 2.7.11.1]
  NCF1 (109250624): neutrophil cytosol factor 1 isoform X1 [K08011]
  RAC1 (109251192): ras-related C3 botulinum toxin substrate 1 isoform X1 [K04392]
  ARPC1A (109251231): actin-related protein 2/3 complex subunit 1A [K05757]
  ARPC1B (109251233): actin-related protein 2/3 complex subunit 1B [K05757]
  AKT3 (109251379): RAC-gamma serine/threonine-protein kinase isoform X1 [K04456; EC 2.7.11.1]
  DOCK1 (109252245): dedicator of cytokinesis protein 1 [K13708]
  ACTR3B (109252409): actin-related protein 3B isoform X1 [K18584]
  SPHK2 (109253123): sphingosine kinase 2 [K04718; EC 2.7.1.91]
  VASP (109253231): vasodilator-stimulated phosphoprotein isoform X1 [K06274]
  CFL2 (109253332): cofilin-2 [K05765]
  PLA2G4A (109253583): cytosolic phospholipase A2 isoform X1 [K16342; EC 3.1.1.4]
  LIMK2 (109253609): LIM domain kinase 2 isoform X1 [K05744; EC 2.7.11.1]
  ARPC5 (109253886): actin-related protein 2/3 complex subunit 5 [K05754]
  DNM2 (109254091): dynamin-2 isoform X1 [K23484; EC 3.6.5.5]
  ARPC4 (109254390): actin-related protein 2/3 complex subunit 4 [K05755]
  CRK (109255155): adapter molecule crk isoform X1 [K04438]
  MARCKSL1 (109255236): MARCKS-related protein [K13536]
  PRKCB (109255537): protein kinase C beta type isoform X1 [K19662; EC 2.7.11.13]
  PTPRC (109255828): receptor-type tyrosine-protein phosphatase C isoform X1 [K06478; EC 3.1.3.48]
  PIP5K1C (109255916): phosphatidylinositol 4-phosphate 5-kinase type-1 gamma isoform X1 [K00889; EC 2.7.1.68]
  RPS6KB1 (109256121): ribosomal protein S6 kinase beta-1 isoform X1 [K04688; EC 2.7.11.1]
  LAT (109256509): linker for activation of T-cells family member 1 isoform X1 [K07362]
  AKT2 (109256570): RAC-beta serine/threonine-protein kinase [K04456; EC 2.7.11.1]
  WASF2 (109256761): wiskott-Aldrich syndrome protein family member 2 [K05748]
  PIP5K1A (109256994): phosphatidylinositol 4-phosphate 5-kinase type-1 alpha isoform X1 [K00889; EC 2.7.1.68]
  FCGR1A (109257074): LOW QUALITY PROTEIN: high affinity immunoglobulin gamma Fc receptor I-like [K06498]
  RAF1 (109257492): RAF proto-oncogene serine/threonine-protein kinase isoform X1 [K04366; EC 2.7.11.1]
  PLPP2 (109257719): phospholipid phosphatase 2 isoform X1 [K01080; EC 3.1.3.4, 3.1.3.113, 3.1.3.114, 3.1.3.115]
  AKT1 (109257810): RAC-alpha serine/threonine-protein kinase isoform X1 [K04456; EC 2.7.11.1]
  VAV2 (109258267): guanine nucleotide exchange factor VAV2 isoform X1 [K05730]
  PRKCG (109259277): protein kinase C gamma type isoform X1 [K19663; EC 2.7.11.13]
  CRKL (109259695): crk-like protein [K04438]
  MAPK1 (109259699): mitogen-activated protein kinase 1 [K04371; EC 2.7.11.24]
  PIK3CB (109259912): phosphatidylinositol 4,5-bisphosphate 3-kinase catalytic subunit beta isoform [K00922; EC 2.7.1.153]
  ACTR2 (109260054): actin-related protein 2 isoform X1 [K17260]
  VAV1 (109261030): proto-oncogene vav isoform X1 [K05730]
  MAPK3 (109261343): mitogen-activated protein kinase 3 [K04371; EC 2.7.11.24]
  MAP2K1 (109262816): dual specificity mitogen-activated protein kinase kinase 1 isoform X1 [K04368; EC 2.7.12.2]
  PLA2G4F (109263108): cytosolic phospholipase A2 zeta isoform X1 [K16342; EC 3.1.1.4]
  PLA2G4D (109263110): cytosolic phospholipase A2 delta [K16342; EC 3.1.1.4]
  PLA2G4E (109263111): cytosolic phospholipase A2 epsilon isoform X1 [K16342; EC 3.1.1.4]
  ASAP2 (109263349): arf-GAP with SH3 domain, ANK repeat and PH domain-containing protein 2 [K12488]
  WASF1 (109263534): wiskott-Aldrich syndrome protein family member 1 isoform X1 [K05753]
  MARCKS (109263571): myristoylated alanine-rich C-kinase substrate [K12561]
  SCIN (109263760): adseverin [K05768]
  INPP5D (109264887): phosphatidylinositol 3,4,5-trisphosphate 5-phosphatase 1 isoform X1 [K03084; EC 3.1.3.86]
  ARPC2 (109265076): actin-related protein 2/3 complex subunit 2 [K05758]
  RAC2 (109265228): ras-related C3 botulinum toxin substrate 2 [K07860]
  WASF3 (109266139): wiskott-Aldrich syndrome protein family member 3 isoform X1 [K06083]
  PLPP3 (109266799): phospholipid phosphatase 3 isoform X1 [K01080; EC 3.1.3.4, 3.1.3.113, 3.1.3.114, 3.1.3.115]
  PIK3R3 (109266953): phosphatidylinositol 3-kinase regulatory subunit gamma [K02649]
  INPPL1 (109267136): phosphatidylinositol 3,4,5-trisphosphate 5-phosphatase 2 isoform X1 [K15909; EC 3.1.3.86]
  PAK1 (109267249): serine/threonine-protein kinase PAK 1 [K04409; EC 2.7.11.1]
  GAB2 (109267267): GRB2-associated-binding protein 2 isoform X1 [K08091]
  MYO10 (109267773): unconventional myosin-X isoform X1 [K12559]
  AMPH (109268030): amphiphysin isoform X1 [K12562]
  ARF6 (109268511): ADP-ribosylation factor 6 [K07941]
  GSN (109269874): gelsolin isoform X1 [K05768]
  ACTR3 (109269943): actin-related protein 3 [K18584]
  VAV3 (109271959): guanine nucleotide exchange factor VAV3 isoform X1 [K05730]
  PLCG1 (109272437): 1-phosphatidylinositol 4,5-bisphosphate phosphodiesterase gamma-1 isoform X1 [K01116; EC 3.1.4.11]
  109272550: cofilin-2-like isoform X1 [K05765]
  HCK (109272582): tyrosine-protein kinase HCK [K08893; EC 2.7.10.2]
  ASAP1 (109273120): arf-GAP with SH3 domain, ANK repeat and PH domain-containing protein 1 isoform X1 [K12488]
  PIK3CD (109274075): phosphatidylinositol 4,5-bisphosphate 3-kinase catalytic subunit delta isoform isoform X1 [K00922; EC 2.7.1.153]
  CDC42 (109274276): cell division control protein 42 homolog [K04393]
  ASAP3 (109274296): LOW QUALITY PROTEIN: arf-GAP with SH3 domain, ANK repeat and PH domain-containing protein 3 [K12488]
  PIK3R1 (109275060): phosphatidylinositol 3-kinase regulatory subunit alpha isoform X1 [K02649]
  PLD1 (109275130): phospholipase D1 isoform X1 [K01115; EC 3.1.4.4]
  PIK3CA (109275159): phosphatidylinositol 4,5-bisphosphate 3-kinase catalytic subunit alpha isoform [K00922; EC 2.7.1.153]
  PIP5K1B (109275437): phosphatidylinositol 4-phosphate 5-kinase type-1 beta isoform X1 [K00889; EC 2.7.1.68]
  SYK (109275517): tyrosine-protein kinase SYK isoform X1 [K05855; EC 2.7.10.2]
  FCGR2B (109276672): low affinity immunoglobulin gamma Fc region receptor II-b isoform X1 [K12560]
  FCGR3A (109276673): low affinity immunoglobulin gamma Fc region receptor III-A isoform X1 [K06463]
  SPHK1 (109276896): sphingosine kinase 1 isoform X1 [K04718; EC 2.7.1.91]
  PRKCA (109277056): protein kinase C alpha type isoform X1 [K02677; EC 2.7.11.13]
  ARPC3 (109277667): actin-related protein 2/3 complex subunit 3 isoform X1 [K05756]
  PRKCE (109278788): protein kinase C epsilon type isoform X1 [K18050; EC 2.7.11.13]
  BIN1 (109278792): myc box-dependent-interacting protein 1 isoform X1 [K12562]

## Compounds on the reference map, across all species
Calcium cation; Diacylglycerol; Arachidonate; Phosphatidate; D-myo-Inositol 1,4,5-trisphosphate; 1-Phosphatidyl-D-myo-inositol 4,5-bisphosphate; Phosphatidylinositol-3,4,5-trisphosphate; Sphingosine 1-phosphate

## Related pathways
  Calcium signaling pathway; Lysosome; Endocytosis; Regulation of actin cytoskeleton
